Lipoprotein biosynthesis (diacylglyceryl transfer) in Agrobacterium tumefaciens

Class: Protein modification. Proteins placed by automatic annotation (unreviewed entries).

Member: phosphatidylglycerol--prolipoprotein diacylglyceryl transferase (EC 2.5.1.145). Genes: lgt (RU07_09095, A0A0D0KTN5)
  L-cysteinyl-[prolipoprotein] + a 1,2-diacyl-sn-glycero-3-phospho-(1'-sn-glycerol) = an S-1,2-diacyl-sn-glyceryl-L-cysteinyl-[prolipoprotein] + sn-glycerol 1-phosphate + H(+) [RHEA:56712]
